Lipoic acid metabolism in Pseudomonas urethralis
Subsystem of 2740517.4 (emmamglass/ProbioticsAndWomensHealth), a genome-scale metabolic model of Pseudomonas urethralis. It holds 3 reactions and 3 genes.
The model file names no subsystems; reactions are grouped by the subsystem or pathway that their identifiers have in BiGG, VMH, KEGG or MetaCyc, so a group may be only a fragment of its pathway.
Gene identifiers with a prefix, such as bdo:EL88_08185, appear to be sequence matches in KEGG and can belong to other species.

1. octanoyl-[acp]:protein N6-octanoyltransferase, EC 2.3.1.181
   Apoprotein + Octanoyl-ACP <-> Protein N6-(octanoyl)lysine + H+ + ACP  (cytosol)
   Genes: bdo:EL88_08185 or ppw:PputW619_0620

2. ATP:lipoate adenylyltransferase, EC 2.7.7.63
   (R)-Lipoic acid + ATP -> PPi + Lipoyl-AMP  (cytosol)
   Genes: dpg:DESPIGER_2275

3. rxn07585, EC 2.7.7.63
   Lipoyl-AMP + Apoprotein <-> AMP + 2 H+ + Protein N6-(lipoyl)lysine  (cytosol)
   Genes: dpg:DESPIGER_2275

Genes: bdo:EL88_08185, ppw:PputW619_0620, dpg:DESPIGER_2275